S-adenosyl-L-methionine biosynthesis in Sanguibacter keddieii DSM 10542

Class: Amino-acid biosynthesis. Proteins placed by automatic annotation (unreviewed entries).

Sub-pathway: S-adenosyl-L-methionine from L-methionine
Step 1 of 1: methionine adenosyltransferase (EC 2.5.1.6). Genes: metK (Sked_18060, D1BH13)
  L-methionine + ATP + H2O = S-adenosyl-L-methionine + phosphate + diphosphate [RHEA:21080]
